Methionine and cysteine metabolism in Streptococcus anginosus F0211
Subsystem of AGORA2 Streptococcus anginosus F0211, a genome-scale metabolic model of Streptococcus anginosus F0211, version 2.01. It holds 22 reactions and 33 genes.

1. Methyltransferase, EC 2.1.1.-
   5 Methyltetrahydropteroyltri L glutamate + S-Adenosyl-L-homocysteine + H+ ⇌ S-Adenosyl-L-methionine + Tetrahydropteroyltri L glutamate  (cytosol)
   Genes: WP_022525326.1 or HMPREF0813_RS04795 or HMPREF0813_RS04880

2. S-adenosyl-L-methionine:S-adenosyl-L-methionine 3-amino-3-carboxypropyltransferase
   3 S-Adenosyl-L-methionine ⇌ 3 5-Methylthioadenosine + 4 H+ + Nicotianamine  (cytosol)
   Genes: HMPREF0813_RS03450

3. Adenosylhomocysteinase, EC 3.3.1.1
   S-Adenosyl-L-homocysteine + H2O ⇌ Adenosine + L-homocysteine  (cytosol)
   Genes: WP_003028804.1 or HMPREF0813_RS05565 or WP_003028840.1

4. Cystathionine Beta-Synthase, EC 4.2.1.22
   L-homocysteine + L-serine → L-cystathionine + H2O  (cytosol)
   Genes: 706437.3.708_5.peg

5. cystathionine b-lyase, EC 4.4.1.8
   L-cystathionine + H2O → L-homocysteine + Ammonium + Pyruvate  (cytosol)
   Genes: 706437.3.1336_18.peg

6. 5-MethyltetrahydrofolateL-homocysteine S-methyltransferase, EC 2.1.1.13
   5-Methyltetrahydrofolate + L-homocysteine ⇌ H+ + L-methionine + 5,6,7,8-Tetrahydrofolate  (cytosol)

7. Methionine Adenosyltransferase, EC 2.5.1.6
   ATP + H2O + L-methionine → S-Adenosyl-L-methionine + phosphate + Diphosphate  (cytosol)
   Genes: HMPREF0813_RS08320

8. L-methionine-S-oxide reductase, reversible, EC 1.8.4.13, 1.8.4.14
   L-Methionine Sulfoxide + Reduced thioredoxin ⇌ H2O + L-methionine + Oxidized thioredoxin  (cytosol)
   Genes: HMPREF0813_RS08145 or HMPREF0813_RS04720

9. cysteine synthase (Thiosulfate), EC 2.5.1.47
   O-Acetyl-L-serine + Reduced thioredoxin + thiosulfate(2-) ⇌ Acetate + L-cysteine + H+ + Sulfite + Oxidized thioredoxin  (cytosol)
   Genes: HMPREF0813_RS03450

10. Cysteine Desulfhydrase, EC 4.4.1.1
   L-cysteine + H2O → Hydrogen sulfide + Ammonium + Pyruvate  (cytosol)
   Genes: HMPREF0813_RS06610

11. cysteine synthase, EC 2.5.1.47
   O-Acetyl-L-serine + Hydrogen sulfide → Acetate + L-cysteine + H+  (cytosol)
   Genes: 706437.3.708_5.peg

12. O-Acetyl-L-homoserine succinate-lyase (adding cysteine), EC 2.5.1.48
   O-Acetyl-L-homoserine + L-cysteine → Acetate + L-cystathionine + H+  (cytosol)
   Genes: 706437.3.662.peg

13. O-succinylhomoserine lyase reversible, EC 4.2.99.9
   L-cysteine + O-Succinyl-L-homoserine ⇌ L-cystathionine + H+ + Succinate  (cytosol)
   Genes: WP_003028335.1 or HMPREF0813_RS03225

14. O-succinylhomoserine lyase (elimination), reversible, EC 4.2.99.9
   H2O + O-Succinyl-L-homoserine ⇌ 2-Oxobutanoate + H+ + Ammonium + Succinate  (cytosol)
   Genes: HMPREF0813_RS03225 or WP_003028335.1

15. 3-sulfolactate bisulfite-lyase
   3-Sulfolactate ⇌ H+ + Pyruvate + Sulfite  (cytosol)
   Genes: WP_003027547.1 or HMPREF0813_RS00655 or WP_022525031.1

16. 5 methyltetrahydropteroyltriglutamate homocysteine S methyltransferase, EC 2.1.1.14
   5 Methyltetrahydropteroyltri L glutamate + L-homocysteine → L-methionine + Tetrahydropteroyltri L glutamate  (cytosol)
   Genes: 706437.3.992_18.peg

17. S-adenosylhomocysteine nucleosidase reversible, EC 3.2.2.9
   S-Adenosyl-L-homocysteine + H2O ⇌ Adenine + S-Ribosyl-L-homocysteine  (cytosol)
   Genes: HMPREF0813_RS02890 and HMPREF0813_RS02890

18. S-ribosylhomocysteine cleavage enzyme, EC 4.4.1.21
   S-Ribosyl-L-homocysteine → 4,5-dihydroxy-2,3-pentanedione + L-homocysteine  (cytosol)
   Genes: WP_003028416.1 or HMPREF0813_RS03595

19. homoserine O-succinyltransferase, EC 2.3.1.46
   L-homoserine + Succinyl-CoA → CoA + O-Succinyl-L-homoserine  (cytosol)
   Genes: 706437.3.218.peg

20. 3-Mercaptolactate:NAD+ Oxidoreductase, EC 1.1.1.27
   3-Mercaptolactate + NAD+ ⇌ H+ + 3-mercaptopyruvate + NADH  (cytosol)
   Genes: WP_003024429.1 or HMPREF0813_RS07850 or WP_003029034.1 or HMPREF0813_RS06015

21. Serine acetyltransferase (EC 2.3.1.30)
   Acetyl-CoA + L-serine → O-Acetyl-L-serine + CoA  (cytosol)
   Genes: 706437.3.1435_3.peg or 706437.3.228_1.peg or 706437.3.83_1.peg

22. L-Serine Ammonia-Lyase Ec:4.3.1.17
   L-serine → Ammonium + Pyruvate  (cytosol)
   Genes: HMPREF0813_RS01705 and HMPREF0813_RS01710

Genes: WP_022525326.1, HMPREF0813_RS04795, HMPREF0813_RS04880, WP_003028804.1, HMPREF0813_RS05565, WP_003028840.1, HMPREF0813_RS02890, HMPREF0813_RS03450, HMPREF0813_RS06610, 706437.3.708_5.peg, 706437.3.1336_18.peg, 706437.3.218.peg, WP_003024429.1, HMPREF0813_RS07850, WP_003029034.1, HMPREF0813_RS06015, HMPREF0813_RS08320, 706437.3.662.peg, HMPREF0813_RS08145, HMPREF0813_RS04720, 706437.3.992_18.peg, WP_003028416.1, HMPREF0813_RS03595, 706437.3.1435_3.peg, 706437.3.228_1.peg, 706437.3.83_1.peg, WP_003028335.1, HMPREF0813_RS03225, WP_003027547.1, HMPREF0813_RS00655, WP_022525031.1, HMPREF0813_RS01705, HMPREF0813_RS01710